Organism: Spirodela polyrhiza
Source: MapMan bin assignment (MapMan store resource 545)

Genes assigned to this bin (1):
- spipo0g0105300

MapMan bin: Protein biosynthesis > organelle machinery > plastidial ribosome biogenesis > small ribosomal subunit proteome > component uS10c
Identifier: 17.6.2.3.10
Parent bin: Protein biosynthesis > organelle machinery > plastidial ribosome biogenesis > small ribosomal subunit proteome
